L-methionine biosynthesis via de novo pathway in Iodobacter fluviatilis

Class: Amino-acid biosynthesis. Proteins placed by automatic annotation (unreviewed entries).

Sub-pathway: L-homoserine from L-aspartate
Step 1 of 3: aspartate kinase (EC 2.7.2.4). Genes: C1H71_12575 (A0A7G3GAW1)
  L-aspartate + ATP = 4-phospho-L-aspartate + ADP [RHEA:23776]
Step 2 of 3: aspartate-semialdehyde dehydrogenase (EC 1.2.1.11). Genes: asd (C1H71_09805, A0A7G3G944)
  L-aspartate 4-semialdehyde + phosphate + NADP(+) = 4-phospho-L-aspartate + NADPH + H(+) [RHEA:24284]

Sub-pathway: O-succinyl-L-homoserine from L-homoserine
Step 1 of 1: homoserine O-succinyltransferase (EC 2.3.1.46). Genes: metXS (C1H71_08365, A0A7G3G8N6)
  L-homoserine + succinyl-CoA = O-succinyl-L-homoserine + CoA [RHEA:22008]

Sub-pathway: L-homocysteine from O-succinyl-L-homoserine
Step 1 of 1. Genes: metZ (C1H71_00380, A0A7G3G512)
  O-succinyl-L-homoserine + hydrogen sulfide = L-homocysteine + succinate [RHEA:27826]

Sub-pathway: L-methionine from L-homocysteine (MetE route)
Step 1 of 1: 5-methyltetrahydropteroyltriglutamate--homocysteine S-methyltransferase (EC 2.1.1.14). Genes: metE (C1H71_03530, A0A7G3G6S2)
  5-methyltetrahydropteroyltri-L-glutamate + L-homocysteine = tetrahydropteroyltri-L-glutamate + L-methionine [RHEA:21196]

Sub-pathway: L-methionine from L-homocysteine (MetH route)
Step 1 of 1: methionine synthase (EC 2.1.1.13). Genes: C1H71_07935 (A0A7G3G9P7)
  (6S)-5-methyl-5,6,7,8-tetrahydrofolate + L-homocysteine = (6S)-5,6,7,8-tetrahydrofolate + L-methionine [RHEA:11172]

Not placed at a step:
Other members. Genes: C1H71_03765 (A0A7G3G6D0)
